One subsystem of EMBL GEMs Xenorhabdus doucetiae FRM16, a genome-scale metabolic model of Xenorhabdus doucetiae FRM16: 23 reactions and 21 genes.
The model file names no subsystems; reactions are grouped by the subsystem or pathway that their identifiers have in BiGG, VMH, KEGG or MetaCyc, so a group may be only a fragment of its pathway.

1. Adenylosuccinate synthase, EC 6.3.4.4
   L-Aspartate + GTP + IMP → N6-(1,2-Dicarboxyethyl)-AMP + GDP + 2 H+ + Phosphate  (cytosol)
   Genes: WP_045968249.1

2. Adenylsuccinate lyase, EC 4.3.2.2
   N6-(1,2-Dicarboxyethyl)-AMP ⇌ AMP + Fumarate  (cytosol)
   Genes: WP_045971264.1

3. Adenylosuccinate lyase, EC 4.3.2.2
   (S)-2-[5-Amino-1-(5-phospho-D-ribosyl)imidazole-4-carboxamido]succinate ⇌ 5-Amino-1-(5-Phospho-D-ribosyl)imidazole-4-carboxamide + Fumarate  (cytosol)
   Genes: WP_045971264.1

4. Phosphoribosylaminoimidazolecarboxamide formyltransferase, EC 2.1.2.3
   10-Formyltetrahydrofolate + 5-Amino-1-(5-Phospho-D-ribosyl)imidazole-4-carboxamide ⇌ 5-Formamido-1-(5-phospho-D-ribosyl)imidazole-4-carboxamide + 5,6,7,8-Tetrahydrofolate  (cytosol)
   Genes: WP_045972927.1

5. IMP cyclohydrolase, EC 3.5.4.10
   H2O + IMP ⇌ 5-Formamido-1-(5-phospho-D-ribosyl)imidazole-4-carboxamide  (cytosol)
   Genes: WP_045972927.1

6. Phosphoribosylglycinamide formyltransferase, EC 2.1.2.2
   10-Formyltetrahydrofolate + N1-(5-Phospho-D-ribosyl)glycinamide ⇌ N2-Formyl-N1-(5-phospho-D-ribosyl)glycinamide + H+ + 5,6,7,8-Tetrahydrofolate  (cytosol)
   Genes: WP_045971197.1

7. Phosphoribosylformylglycinamidine synthase, EC 6.3.5.3
   ATP + N2-Formyl-N1-(5-phospho-D-ribosyl)glycinamide + L-Glutamine + H2O → ADP + 2-(Formamido)-N1-(5-phospho-D-ribosyl)acetamidine + L-Glutamate + H+ + Phosphate  (cytosol)
   Genes: WP_045971766.1

8. Phosphoribosylaminoimidazole synthase, EC 6.3.3.1
   ATP + 2-(Formamido)-N1-(5-phospho-D-ribosyl)acetamidine → ADP + 5-amino-1-(5-phospho-D-ribosyl)imidazole + 2 H+ + Phosphate  (cytosol)
   Genes: WP_045971196.1

9. Phosphoribosylaminoimidazole carboxylase, EC 6.3.4.18
   5-amino-1-(5-phospho-D-ribosyl)imidazole + ATP + Bicarbonate → 5-phosphoribosyl-5-carboxyaminoimidazole + ADP + H+ + Phosphate  (cytosol)
   Genes: WP_045969038.1

10. Phosphoribosylaminoimidazole carboxylase (mutase rxn), EC 5.4.99.18
   5-amino-1-(5-phospho-D-ribosyl)imidazole-4-carboxylate ⇌ 5-phosphoribosyl-5-carboxyaminoimidazole  (cytosol)
   Genes: WP_045969040.1

11. Aminoimidazole riboside kinase
   ATP + Aminoimidazole-riboside → ADP + 5-amino-1-(5-phospho-D-ribosyl)imidazole + H+  (cytosol)

12. Aspartate carbamoyltransferase, EC 2.1.3.2
   L-Aspartate + Carbamoyl phosphate → N-Carbamoyl-L-aspartate + H+ + Phosphate  (cytosol)
   Genes: WP_045968358.1 or (WP_045968346.1 and WP_045968358.1)

13. Dihydroorotase, EC 3.5.2.3
   (S)-Dihydroorotate + H2O ⇌ N-Carbamoyl-L-aspartate + H+  (cytosol)
   Genes: WP_045971140.1

14. CTP synthase (glutamine), EC 6.3.4.2
   ATP + L-Glutamine + H2O + UTP → ADP + CTP + L-Glutamate + 2 H+ + Phosphate  (cytosol)
   Genes: WP_045972248.1

15. Dihydoorotic acid dehydrogenase (quinone8)
   (S)-Dihydroorotate + Ubiquinone-8 → Orotate + Ubiquinol-8  (cytosol)
   Genes: WP_045970010.1

16. Orotate phosphoribosyltransferase, EC 2.4.2.10
   Orotidine 5'-phosphate + Diphosphate ⇌ Orotate + 5-Phospho-alpha-D-ribose 1-diphosphate  (cytosol)
   Genes: WP_045967836.1

17. Glutamine phosphoribosyldiphosphate amidotransferase, EC 2.4.2.14
   L-Glutamine + H2O + 5-Phospho-alpha-D-ribose 1-diphosphate → L-Glutamate + Diphosphate + 5-Phospho-beta-D-ribosylamine  (cytosol)
   Genes: WP_045971545.1

18. Phosphoribosylglycinamide synthase, EC 6.3.4.13
   ATP + Glycine + 5-Phospho-beta-D-ribosylamine ⇌ ADP + N1-(5-Phospho-D-ribosyl)glycinamide + H+ + Phosphate  (cytosol)
   Genes: WP_045972929.1

19. Dihydroorotic acid (menaquinone-8)
   (S)-Dihydroorotate + Menaquinone 8 → Menaquinol 8 + Orotate  (cytosol)
   Genes: WP_045970010.1

20. IMP dehydrogenase, EC 1.1.1.205
   H2O + IMP + NAD+ → H+ + NADH + Xanthosine 5'-phosphate  (cytosol)
   Genes: WP_045968603.1 or WP_045971149.1

21. GMP synthase, EC 6.3.5.2
   ATP + L-Glutamine + H2O + Xanthosine 5'-phosphate → AMP + L-Glutamate + GMP + 2 H+ + Diphosphate  (cytosol)
   Genes: WP_045971147.1

22. Orotidine-5'-phosphate decarboxylase, EC 4.1.1.23
   H+ + Orotidine 5'-phosphate → CO2 + UMP  (cytosol)
   Genes: WP_045970872.1

23. Phosphoribosylaminoimidazolesuccinocarboxamide synthase, EC 6.3.2.6
   5-amino-1-(5-phospho-D-ribosyl)imidazole-4-carboxylate + L-Aspartate + ATP → (S)-2-[5-Amino-1-(5-phospho-D-ribosyl)imidazole-4-carboxamido]succinate + ADP + H+ + Phosphate  (cytosol)
   Genes: WP_045971180.1

Subsystem: Purine and Pyrimidine Biosynthesis